Organism: Anthoceros agrestis
Source: MapMan bin assignment (PLAZA 5.0)

Alpha chain (1):
AagrBONN_evm.TU.Sc2ySwM_362.502

Beta chain (1):
AagrBONN_evm.TU.Sc2ySwM_362.346

MapMan bin: Lipid metabolism > fatty acid biosynthesis > citrate shuttle > ATP-dependent citrate lyase heterodimer
Identifier: 5.1.1.2
Parent bin: Lipid metabolism > fatty acid biosynthesis > citrate shuttle
Child terms with annotated genes: Lipid metabolism > fatty acid biosynthesis > citrate shuttle > ATP-dependent citrate lyase heterodimer > alpha chain (1); Lipid metabolism > fatty acid biosynthesis > citrate shuttle > ATP-dependent citrate lyase heterodimer > beta chain (1)
